# Protein biosynthesis > ribosome biogenesis > rRNA biosynthesis > ITS1 rRNA removal > pre-rRNA processing endonuclease (NOB1)

Organism: Marchantia polymorpha
Source: MapMan bin assignment (MapMan store resource 538)

Genes assigned to this bin (1):
- mapoly0033s0014

Identifier: 17.1.1.8.3
Parent bin: Protein biosynthesis > ribosome biogenesis > rRNA biosynthesis > ITS1 rRNA removal
